Organism: Arabidopsis thaliana
Source: MapMan bin assignment (PLAZA 5.0)

Component LUG/LUH (2):
LUG, LUH

Adapter component SEU/SLK (4):
- SEU (SEUSS transcriptional co-regulator)
- SLK1 (SEUSS-like 1)
- SLK2 (SEUSS-like 2)
- SLK3 (SEUSS-like 3)

MapMan bin: RNA biosynthesis > transcriptional regulation > transcriptional repression > LEUNIG-SEUSS repressor complex
Identifier: 15.5.51.6
Parent bin: RNA biosynthesis > transcriptional regulation > transcriptional repression
Child terms with annotated genes: RNA biosynthesis > transcriptional regulation > transcriptional repression > LEUNIG-SEUSS repressor complex > component LUG/LUH (2); RNA biosynthesis > transcriptional regulation > transcriptional repression > LEUNIG-SEUSS repressor complex > adapter component SEU/SLK (4)
